FAD biosynthesis in Aquitalea aquatica

Class: Cofactor biosynthesis. Proteins placed by automatic annotation (unreviewed entries).

Sub-pathway: FAD from FMN
Step 1 of 1: FAD synthase (EC 2.7.7.2); riboflavin kinase (EC 2.7.1.26). Genes: H2Z84_01940 (A0A838Y3F5)
  FMN + ATP + H(+) = FAD + diphosphate [RHEA:17237]
  riboflavin + ATP = FMN + ADP + H(+) [RHEA:14357]
